L-histidine biosynthesis

Organism: Prunus persica
Source: PpersicaCyc enzyme list, placed on PMN pathways by enzyme name (computationally predicted pathway/genome database)

Identifier: HISTSYN-PWY
Pathway class: L-histidine Biosynthesis
Linked pathways: 5-amino-1-(5-phospho-D-ribosyl)imidazole-4-carboxamide -> Inosine-5'-phosphate Biosynthesis; 5-phospho-α-D-ribose 1-diphosphate -> PRPP biosynthesis
Evidence in the reference record: experimental

Summary (from the reference record of this pathway):
The pathway in plants is essentially the same as that operating in microorganisms. However, there are a few noteworthy differences between the plant enzymes and the microbial enzymes: 1) the second and third steps are catalyzed by a single bifunctional enzyme in plants. 2) the fifth step, conversion of phosphoribulosylformimino-AICAR-phosphate (BBM III) to D-erythro-1-(imidazol-4-yl)-glycerol 3-phosphate (IGP) and 5-amino-1-(5-phospho-D-ribosyl)imidazole-4-carboxamide (AICAR), requires two catalytic functions, including the transfer of an amide from L-glutamine, and a cyclization reaction. In prokaryotes, these two catalytic activities are encoded by two genes whose proteins form a complex. In yeast and plants, this conversion is catalyzed by a bifunctional enzyme. 3) like the yeast enzyme but unlike the E. coli enzyme, the plant imidazoleglycerol-phosphate dehydratase is a monofunctional enzyme lacking the histidinol phosphatase activity. In all organisms operating the pathway, the enzyme catalyzing the first step is feedback-inhibited by L-histidine. In plants, the entire pathway is located inside the chloroplast. Plant histidine biosynthesis has been recently reviewed in [PMID 16547652]. The overall level of histidine present in Arabidopsis plants seems to be controlled by the activity of the first enzyme in the pathway because overexpression of either AT1G58080 or AT1G09795 increases the total free histidine content measured in the rosette leaves of Arabidopsis plants. Meanwhile, overexpression of seven downstream genes in the pathway fails to increase the histidine levels [PMID 19486323].

Reactions in order:
1. ATP + 5-phospho-α-D-ribose 1-diphosphate <=> 1-(5-phospho-β-D-ribosyl)-ATP + diphosphate (EC 2.4.2.17; ATPPHOSPHORIBOSYLTRANS-RXN)
   enzyme: ATP phosphoribosyltransferase, encoded by Prupe.8G013600, Prupe.8G013100
2. 1-(5-phospho-β-D-ribosyl)-ATP + H2O => 1-(5-phospho-β-D-ribosyl)-AMP + diphosphate + H+ (EC 3.6.1.31; HISTPRATPHYD-RXN)
   enzyme: phosphoribosyl-ATP pyrophosphatase, encoded by Prupe.6G096900, Prupe.6G095300
3. 1-(5-phospho-β-D-ribosyl)-AMP + H2O => 1-(5-phospho-β-D-ribosyl)-5-[(5-phosphoribosylamino)methylideneamino]imidazole-4-carboxamide (EC 3.5.4.19; HISTCYCLOHYD-RXN)
   enzyme: phosphoribosyl-AMP cyclohydrolase, encoded by Prupe.6G096900, Prupe.6G095300
4. 1-(5-phospho-β-D-ribosyl)-5-[(5-phosphoribosylamino)methylideneamino]imidazole-4-carboxamide => phosphoribulosylformimino-AICAR-phosphate (EC 5.3.1.16; PRIBFAICARPISOM-RXN)
   enzyme: 1-(5-phosphoribosyl)-5-[(5-phosphoribosylamino)methylideneamino]imidazole-4-carboxamide isomerase, encoded by Prupe.7G109700
5. phosphoribulosylformimino-AICAR-phosphate + L-glutamine => H+ + L-glutamate + D-erythro-1-(imidazol-4-yl)-glycerol 3-phosphate + 5-amino-1-(5-phospho-D-ribosyl)imidazole-4-carboxamide (EC 4.3.2.10; GLUTAMIDOTRANS-RXN)
   enzyme: imidazole glycerol phosphate synthase, encoded by Prupe.4G217200
6. D-erythro-1-(imidazol-4-yl)-glycerol 3-phosphate => 3-(imidazol-4-yl)-2-oxopropyl phosphate + H2O (EC 4.2.1.19; IMIDPHOSDEHYD-RXN)
   enzyme: imidazoleglycerol-phosphate dehydratase, encoded by Prupe.1G013300
7. 3-(imidazol-4-yl)-2-oxopropyl phosphate + L-glutamate <=> L-histidinol phosphate + 2-oxoglutarate (EC 2.6.1.9; HISTAMINOTRANS-RXN)
   enzyme: histidinol-phosphate aminotransferase, encoded by Prupe.6G194700, Prupe.8G056800
8. L-histidinol phosphate + H2O => histidinol + phosphate (EC 3.1.3.15; HISTIDPHOS-RXN; location: periplasm (sensu Gram-negative Bacteria), cytosol)
   enzyme: histidinol-phosphatase, encoded by Prupe.8G090900
9. histidinol + NAD+ <=> H+ + histidinal + NADH (EC 1.1.1.23; HISTOLDEHYD-RXN)
   enzyme: histidinol dehydrogenase, encoded by Prupe.4G091700
10. histidinal + NAD+ + H2O => 2 H+ + L-histidine + NADH (EC 1.1.1.23; HISTALDEHYD-RXN)
   enzyme: histidinal dehydrogenase, encoded by Prupe.4G091700

Genes (11): Prupe.8G013600, Prupe.8G013100, Prupe.6G096900, Prupe.6G095300, Prupe.7G109700, Prupe.4G217200, Prupe.1G013300, Prupe.6G194700, Prupe.8G056800, Prupe.8G090900, Prupe.4G091700
